MapMan bin: Chromatin organisation > nucleosome remodeling > ISWI chromatin remodeling complexes > ISWI-CDD complex
Species: Vaccinium macrocarpon
Database: MapMan bin assignment (PLAZA 5.0)
Identifier: 12.4.2.4
Parent bin: Chromatin organisation > nucleosome remodeling > ISWI chromatin remodeling complexes
Child terms with annotated genes: Chromatin organisation > nucleosome remodeling > ISWI chromatin remodeling complexes > ISWI-CDD complex > component DDR (3)

Chromatin organisation > nucleosome remodeling > ISWI chromatin remodeling complexes > ISWI-CDD complex > component DDR (3):
- vmacro05571
- vmacro16574
- vmacro22489
